A KEGG organism pathway
Organism: Propithecus coquereli (Coquerel's sifaka) (Eukaryotes > Animals > Mammals > Primates)
Projected from a reference pathway through KEGG orthologs, so not all of it need apply to this organism.

Interactions and regulation (reference wiring, genes placed by orthology)
* CGA/105809276 [LHB] activates LHCGR.
* LHCGR activates GNAS/105820083 [GNAS].
* GNAS/105820083 [GNAS] activates ADCY1 group (ADCY1, ADCY2, ADCY3, ADCY4, ADCY5, ADCY6, ADCY7, ADCY8, ADCY9) and PLA2G4A group (PLA2G4A, PLA2G4B, PLA2G4E, PLA2G4D, PLA2G4F).
* ADCY1 group activates 3',5'-Cyclic AMP.
* 3',5'-Cyclic AMP activates PRKACA/PRKACB, PLA2G4A group and 105819752 [ACOT1_2_4] group (105819752 [ACOT1_2_4], 105819889 [ACOT1_2_4], 105819890 [ACOT1_2_4], 105819934 [ACOT1_2_4], 105819935 [ACOT1_2_4]).
* PRKACA/PRKACB indirectly induces expression of STAR, CYP17A1 and HSD3B2.
* INS activates INSR.
* IGF1 activates IGF1R.
* CGA/FSHB activates FSHR.
* FSHR activates GNAS/105820083 [GNAS].
* PRKACA/PRKACB indirectly induces expression of CYP19A1, HSD17B2 group (HSD17B2, 105826891 [AKR1C3], 105826910 [AKR1C3], 105826913 [AKR1C3]) and HSD17B1/HSD17B7.

Genes
* HSD17B1 (105820237): estradiol 17-beta-dehydrogenase 1 [K00044; EC 1.1.1.62]
* HSD3B2 (105809629): 3 beta-hydroxysteroid dehydrogenase/Delta 5-->4-isomerase type 2 [K00070; EC 1.1.1.145, 5.3.3.1]
* ALOX5 (105821653): arachidonate 5-lipoxygenase [K00461; EC 1.13.11.34]
* CYP11A1 (105807291): cholesterol side-chain cleavage enzyme, mitochondrial isoform X1 [K00498; EC 1.14.15.6]
* CYP17A1 (105824322): steroid 17-alpha-hydroxylase/17,20 lyase [K00512; EC 1.14.14.19, 1.14.14.32]
* 105819752: acyl-coenzyme A thioesterase 4-like [K01068; EC 3.1.2.2]
* 105819889: acyl-coenzyme A thioesterase 4 [K01068; EC 3.1.2.2]
* 105819890: acyl-coenzyme A thioesterase 1-like [K01068; EC 3.1.2.2]
* 105819934: LOW QUALITY PROTEIN: acyl-coenzyme A thioesterase 4-like [K01068; EC 3.1.2.2]
* 105819935: LOW QUALITY PROTEIN: acyl-coenzyme A thioesterase 1-like [K01068; EC 3.1.2.2]
* 105826891: aldo-keto reductase family 1 member C3-like [K04119; EC 1.1.1.51, 1.1.1.188, 1.1.1.213, 1.1.1.357]
* 105826910: prostaglandin-E(2) 9-reductase-like [K04119; EC 1.1.1.51, 1.1.1.188, 1.1.1.213, 1.1.1.357]
* 105826913: estradiol 17 beta-dehydrogenase 5-like [K04119; EC 1.1.1.51, 1.1.1.188, 1.1.1.213, 1.1.1.357]
* FSHR (105805892): follicle stimulating hormone receptor [K04247]
* LHCGR (105805904): lutropin-choriogonadotropic hormone receptor [K04248]
* PRKACA (105807940): cAMP-dependent protein kinase catalytic subunit alpha isoform X1 [K04345; EC 2.7.11.11]
* PRKACB (105823839): cAMP-dependent protein kinase catalytic subunit beta isoform X1 [K04345; EC 2.7.11.11]
* INS (105816531): insulin [K04526]
* INSR (105811840): insulin receptor [K04527; EC 2.7.10.1]
* 105820083: neuroendocrine secretory protein 55-like [K04632]
* GNAS (105820084): guanine nucleotide-binding protein G(s) subunit alpha isoforms XLas isoform X1 [K04632]
* IGF1R (105809892): insulin-like growth factor 1 receptor [K05087; EC 2.7.10.1]
* FSHB (105814581): follitropin subunit beta [K05250]
* IGF1 (105815122): insulin-like growth factor I [K05459]
* BMP15 (105809055): LOW QUALITY PROTEIN: bone morphogenetic protein 15 [K05498]
* CYP1A1 (105807306): cytochrome P450 1A1 [K07408; EC 1.14.14.1]
* CYP1B1 (105818018): cytochrome P450 1B1 [K07410; EC 1.14.14.1]
* CYP2J89 (105806372): cytochrome P450 2J2-like [K07418; EC 1.14.14.1, 1.14.14.73, 1.14.14.74, 1.14.14.75]
* CYP2J2 (105806374): cytochrome P450 2J2 [K07418; EC 1.14.14.1, 1.14.14.73, 1.14.14.74, 1.14.14.75]
* CYP19A1 (105821381): aromatase [K07434; EC 1.14.14.14]
* ADCY1 (105812499): adenylate cyclase type 1 [K08041; EC 4.6.1.1]
* ADCY2 (105821322): adenylate cyclase type 2 [K08042; EC 4.6.1.1]
* ADCY3 (105816960): adenylate cyclase type 3 [K08043; EC 4.6.1.1]
* ADCY4 (105812764): adenylate cyclase type 4 [K08044; EC 4.6.1.1]
* ADCY5 (105808688): adenylate cyclase type 5 [K08045; EC 4.6.1.1]
* ADCY6 (105818188): adenylate cyclase type 6 [K08046; EC 4.6.1.1]
* ADCY7 (105808848): adenylate cyclase type 7 [K08047; EC 4.6.1.1]
* ADCY8 (105813348): adenylate cyclase type 8 isoform X1 [K08048; EC 4.6.1.1]
* ADCY9 (105813177): adenylate cyclase type 9 isoform X1 [K08049; EC 4.6.1.1]
* 105809276: lutropin subunit beta [K08521]
* CGA (105805309): glycoprotein hormones alpha chain [K08522]
* PTGS2 (105813187): prostaglandin G/H synthase 2 [K11987; EC 1.14.99.1]
* LDLR (105807852): low-density lipoprotein receptor [K12473]
* HSD17B2 (105813484): estradiol 17-beta-dehydrogenase 2 [K13368; EC 1.1.1.62, 1.1.1.239]
* HSD17B7 (105806403): 3-keto-steroid reductase [K13373; EC 1.1.1.62, 1.1.1.270]
* SCARB1 (105825562): scavenger receptor class B member 1 [K13885]
* PLA2G4A (105813188): cytosolic phospholipase A2 isoform X1 [K16342; EC 3.1.1.4]
* PLA2G4B (105814232): cytosolic phospholipase A2 beta [K16342; EC 3.1.1.4]
* PLA2G4E (105814234): cytosolic phospholipase A2 epsilon [K16342; EC 3.1.1.4]
* PLA2G4D (105814235): cytosolic phospholipase A2 delta [K16342; EC 3.1.1.4]
* PLA2G4F (105814236): cytosolic phospholipase A2 zeta [K16342; EC 3.1.1.4]
* BMP6 (105806488): bone morphogenetic protein 6 [K16620]
* STAR (105815848): steroidogenic acute regulatory protein, mitochondrial [K16931]

Name of this pathway: Ovarian steroidogenesis - Propithecus coquereli (Coquerel's sifaka)
KEGG pathway pcoq04913
Class: Organismal Systems > Endocrine system
